Eucgr.K01046 targets
Eucalyptus grandis, PlantRegMap

Method: promoter scan with the factor's binding motif, no further support

Genes with the motif in their promoter (224):
Eucgr.D01311, Eucgr.I01362, Eucgr.G02960, Eucgr.A00608, Eucgr.A01486, Eucgr.B00269, Eucgr.I02608, Eucgr.C03663, Eucgr.F01684, Eucgr.J00358, Eucgr.A01689, Eucgr.J02344, Eucgr.B02195, Eucgr.I01970, Eucgr.D01738, Eucgr.C01582, Eucgr.J01628, Eucgr.I02752, Eucgr.I00533, Eucgr.L02761, Eucgr.B03232, Eucgr.F03772, Eucgr.J01543, Eucgr.H02079, Eucgr.C03058,
Eucgr.K01334, Eucgr.E00078, Eucgr.L00497, Eucgr.K00048, Eucgr.B00501, Eucgr.G02951, Eucgr.J00531, Eucgr.B00341, Eucgr.B02182, Eucgr.E03474, Eucgr.F01950, Eucgr.I01513, Eucgr.A01108, Eucgr.K02630, Eucgr.K02841, Eucgr.F01228, Eucgr.A00179, Eucgr.I02702, Eucgr.I00280, Eucgr.F01823, Eucgr.B02216, Eucgr.J02037, Eucgr.A00676, Eucgr.K00914, Eucgr.D00523,
Eucgr.C02407, Eucgr.A01842, Eucgr.A02590, Eucgr.D00636, Eucgr.A00117, Eucgr.F02476, Eucgr.F03326, Eucgr.F00362, Eucgr.L01468, Eucgr.F00080, Eucgr.A02000, Eucgr.B02375, Eucgr.F03816, Eucgr.J03043, Eucgr.I00921, Eucgr.C02679, Eucgr.K02472, Eucgr.E02473, Eucgr.A01443, Eucgr.K02797, Eucgr.A01669, Eucgr.B03993, Eucgr.C03215, Eucgr.K00324, Eucgr.L03158,
Eucgr.B01758, Eucgr.B03425, Eucgr.C03431, Eucgr.J02608, Eucgr.J00634, Eucgr.H00906, Eucgr.H00698, Eucgr.C00064, Eucgr.E00219, Eucgr.C03447, Eucgr.I01955, Eucgr.K01332, Eucgr.D02073, Eucgr.E00285, Eucgr.F03911, Eucgr.C03370, Eucgr.F02492, Eucgr.E00035, Eucgr.K00709, Eucgr.K02894, Eucgr.J00463, Eucgr.B01607, Eucgr.E01651, Eucgr.H04660, Eucgr.E01663,
Eucgr.H04079, Eucgr.K01236, Eucgr.H04783, Eucgr.I02701, Eucgr.B00604, Eucgr.G03113, Eucgr.B03996, Eucgr.C04254, Eucgr.H02688, Eucgr.I00951, Eucgr.K00711, Eucgr.B02394, Eucgr.I00762, Eucgr.L02621, Eucgr.H00138, Eucgr.D01793, Eucgr.E03238, Eucgr.E00251, Eucgr.B03486, Eucgr.K02326, Eucgr.H04667, Eucgr.F01683, Eucgr.K02884, Eucgr.B00869, Eucgr.F03631,
Eucgr.C04384, Eucgr.I01649, Eucgr.L01080, Eucgr.F02123, Eucgr.E01723, Eucgr.K00304, Eucgr.I01648, Eucgr.C00742, Eucgr.F02982, Eucgr.D02320, Eucgr.J00015, Eucgr.B03818, Eucgr.F00367, Eucgr.J00997, Eucgr.G01628, Eucgr.K01233, Eucgr.J01892, Eucgr.E00873, Eucgr.B02461, Eucgr.H00557, Eucgr.F03610, Eucgr.G00670, Eucgr.F01714, Eucgr.J01300, Eucgr.B00260,
Eucgr.F01559, Eucgr.D02082, Eucgr.I02051, Eucgr.B00809, Eucgr.L02938, Eucgr.L02678, Eucgr.C00242, Eucgr.E01579, Eucgr.A00628, Eucgr.J02121, Eucgr.E00228, Eucgr.G00853, Eucgr.K00455, Eucgr.K00931, Eucgr.A02033, Eucgr.H00912, Eucgr.G01822, Eucgr.K00117, Eucgr.H02209, Eucgr.E03614, Eucgr.L01367, Eucgr.E03226, Eucgr.C00419, Eucgr.J03071, Eucgr.J00125,
Eucgr.C04105, Eucgr.J02354, Eucgr.J00158, Eucgr.B02453, Eucgr.B02219, Eucgr.F00311, Eucgr.F04350, Eucgr.I00541, Eucgr.I01691, Eucgr.K02133, Eucgr.A00207, Eucgr.K02061, Eucgr.F00115, Eucgr.I01296, Eucgr.J00051, Eucgr.E00634, Eucgr.G02893, Eucgr.A01280, Eucgr.C03388, Eucgr.L02166, Eucgr.I02322, Eucgr.G02378, Eucgr.C01911, Eucgr.F01642, Eucgr.G01961,
Eucgr.B03436, Eucgr.D01854, Eucgr.B03618, Eucgr.G02911, Eucgr.B02364, Eucgr.H01109, Eucgr.K02283, Eucgr.B01760, Eucgr.F00396, Eucgr.H00250, Eucgr.G03282, Eucgr.J01686, Eucgr.H01432, Eucgr.I00974, Eucgr.A01102, Eucgr.A01996, Eucgr.D01865, Eucgr.J03067, Eucgr.B03533, Eucgr.J00468, Eucgr.G01369, Eucgr.E01341, Eucgr.G01800, Eucgr.A02150
